L-valine biosynthesis in Quadrisphaera setariae

Class: Amino-acid biosynthesis. Proteins placed by automatic annotation (unreviewed entries).

Sub-pathway: L-valine from pyruvate
Step 1 of 4: acetolactate synthase (EC 2.2.1.6). Genes: ilvN (FMM08_15860, A0A5C8ZC20), FMM08_15855 (A0A5C8ZEJ2)
  2 pyruvate + H(+) = (2S)-2-acetolactate + CO2 [RHEA:25249]
Step 2 of 4: ketol-acid reductoisomerase (NADP(+)) (EC 1.1.1.86); ketol-acid reductoisomerase [NAD(P)(+)] (EC 1.1.1.383). Genes: ilvC (FMM08_15865, A0A5C8ZDU1)
  (2R)-2,3-dihydroxy-3-methylbutanoate + NADP(+) = (2S)-2-acetolactate + NADPH + H(+) [RHEA:22068]
  (2R,3R)-2,3-dihydroxy-3-methylpentanoate + NADP(+) = (S)-2-ethyl-2-hydroxy-3-oxobutanoate + NADPH + H(+) [RHEA:13493]
Step 3 of 4: dihydroxy-acid dehydratase (EC 4.2.1.9). Genes: ilvD (FMM08_15850, A0A5C8ZB57)
  (2R,3R)-2,3-dihydroxy-3-methylpentanoate = (S)-3-methyl-2-oxopentanoate + H2O [RHEA:27694]
  (2R)-2,3-dihydroxy-3-methylbutanoate = 3-methyl-2-oxobutanoate + H2O [RHEA:24809]
Step 4 of 4: branched-chain-amino-acid transaminase (EC 2.6.1.42). Genes: FMM08_15910 (A0A5C8ZD03)
  L-isoleucine + 2-oxoglutarate = (S)-3-methyl-2-oxopentanoate + L-glutamate [RHEA:24801]
  L-leucine + 2-oxoglutarate = 4-methyl-2-oxopentanoate + L-glutamate [RHEA:18321]
  L-valine + 2-oxoglutarate = 3-methyl-2-oxobutanoate + L-glutamate [RHEA:24813]
